Valine, leucine and isoleucine degradation in Ferriphaselus amnicola OYT1
Subsystem of EMBL GEMs Ferriphaselus amnicola OYT1, a genome-scale metabolic model of Ferriphaselus amnicola OYT1. It holds 3 reactions and 2 genes.
The model file names no subsystems; reactions are grouped by the subsystem or pathway that their identifiers have in BiGG, VMH, KEGG or MetaCyc, so a group may be only a fragment of its pathway.

1. 2 Methylprop 2 enoyl CoA  2 Methylbut 2 enoyl CoA (ECOAH9ir), EC 4.2.1.17
   H2O + Trans-2-Methylbut-2-enoyl-CoA <-> (S)-3-Hydroxy-2-methylbutyryl-CoA  (cytosol)

2. 3 hydroxyacyl CoA dehydrogenase  2 Methylacetoacetyl CoA (HACD9), EC 1.1.1.35
   Nicotinamide adenine dinucleotide + (S)-3-Hydroxy-2-methylbutyryl-CoA <-> H+ + Nicotinamide adenine dinucleotide - reduced + 2-Methyl-3-acetoacetyl-CoA  (cytosol)
   Genes: WP_062625873.1

3. 2-Methylacetyl-CoA thiolase (MACCOAT), EC 2.3.1.9
   Coenzyme A + 2-Methyl-3-acetoacetyl-CoA -> Acetyl-CoA + Propanoyl-CoA  (cytosol)
   Genes: WP_062625481.1